A KEGG organism pathway
Organism: Jeotgalicoccus sp. ATCC 8456 (Prokaryotes > Bacteria > Bacilli > Jeotgalicoccus)
Derived from the reference map by orthology, which does not show that the pathway is active here.

[Reaction sequence 1]
(1) Pantothenate => D-4'-Phosphopantothenate. ATP + Pantothenate <=> ADP + D-4'-Phosphopantothenate (R03018, EC 2.7.1.33). Catalysed by type II pantothenate kinase: coaW (JEM45_09535).
(2) D-4'-Phosphopantothenate => (R)-4'-Phosphopantothenoyl-L-cysteine. CTP + D-4'-Phosphopantothenate + L-Cysteine <=> CMP + Diphosphate + (R)-4'-Phosphopantothenoyl-L-cysteine (R04231, EC 6.3.2.5). Catalysed by phosphopantothenoylcysteine decarboxylase / phosphopantothenate---cysteine ligase: coaBC (JEM45_03850).
(3) (R)-4'-Phosphopantothenoyl-L-cysteine => Pantetheine 4'-phosphate. (R)-4'-Phosphopantothenoyl-L-cysteine <=> Pantetheine 4'-phosphate + CO2 (R03269, EC 4.1.1.36). Catalysed by phosphopantothenoylcysteine decarboxylase / phosphopantothenate---cysteine ligase: coaBC.
(4) Pantetheine 4'-phosphate <=> Dephospho-CoA. ATP + Pantetheine 4'-phosphate <=> Diphosphate + Dephospho-CoA (R03035, EC 2.7.7.3). Catalysed by pantetheine-phosphate adenylyltransferase: coaD (JEM45_04025).
(5) Dephospho-CoA => CoA. ATP + Dephospho-CoA <=> ADP + CoA (R00130, EC 2.7.1.24). Catalysed by dephospho-CoA kinase: JEM45_01105.

[Reaction sequence 2 (genes listed for only part of it)]
(1) L-Valine <=> 3-Methyl-2-oxobutanoic acid. L-Valine + 2-Oxoglutarate <=> 3-Methyl-2-oxobutanoic acid + L-Glutamate (R01214, EC 2.6.1.42). Catalysed by branched-chain amino acid aminotransferase: JEM45_09395.
(2) 3-Methyl-2-oxobutanoic acid => 2-Dehydropantoate. 5,10-Methylenetetrahydrofolate + 3-Methyl-2-oxobutanoic acid + H2O <=> Tetrahydrofolate + 2-Dehydropantoate (R01226, EC 2.1.2.11). Catalysed by 3-methyl-2-oxobutanoate hydroxymethyltransferase: panB (JEM45_03025).
(3) 2-Dehydropantoate <=> (R)-Pantoate. (R)-Pantoate + NADP+ <=> 2-Dehydropantoate + NADPH + H+ (R02472, EC 1.1.1.169). Catalysed by 2-dehydropantoate 2-reductase: JEM45_03030.
(4) New starting compound: L-Aspartate => beta-Alanine. Reaction R00489. No gene is listed for this step.
(5) (R)-Pantoate + beta-Alanine => Pantothenate. ATP + (R)-Pantoate + beta-Alanine <=> AMP + Diphosphate + Pantothenate (R02473, EC 6.3.2.1). Catalysed by pantoate--beta-alanine ligase: JEM45_03020.

[Further reactions]
3-Aminopropanal => beta-Alanine. 3-Aminopropanal + NAD+ + H2O <=> beta-Alanine + NADH + H+ (R00904, EC 1.2.1.3). Catalysed by aldehyde dehydrogenase (NAD+): JEM45_06610, JEM45_06815.
CoA + Apo-[acyl-carrier protein] => Acyl-carrier protein + Adenosine 3',5'-bisphosphate. CoA + Apo-[acyl-carrier protein] <=> Adenosine 3',5'-bisphosphate + Acyl-carrier protein (R01625, EC 2.7.8.7). Catalysed by holo-[acyl-carrier protein] synthase: acpS (JEM45_09780).
Pyruvate => (S)-2-Acetolactate. (S)-2-Acetolactate + CO2 <=> 2 Pyruvate (R00226, EC 2.2.1.6). Catalysed by acetolactate synthase I/II/III large subunit: ilvB (JEM45_04180); acetolactate synthase I/III small subunit: ilvN (JEM45_04175).
(S)-2-Acetolactate => (R)-2,3-Dihydroxy-3-methylbutanoate. (R)-2,3-Dihydroxy-3-methylbutanoate + NADP+ <=> (S)-2-Acetolactate + NADPH + H+ (R04439, EC 1.1.1.86). Catalysed by ketol-acid reductoisomerase: ilvC (JEM45_04170).
(R)-2,3-Dihydroxy-3-methylbutanoate => 3-Methyl-2-oxobutanoic acid. (R)-2,3-Dihydroxy-3-methylbutanoate <=> 3-Methyl-2-oxobutanoic acid + H2O (R04441, EC 4.2.1.9). Catalysed by dihydroxy-acid dehydratase: ilvD (JEM45_04185).
5,6-Dihydrouracil => 3-Ureidopropionate. 5,6-Dihydrouracil + H2O <=> 3-Ureidopropionate (R02269, EC 3.5.2.2). Catalysed by dihydropyrimidinase: hydA (JEM45_05525).
3-Ureidopropionate => beta-Alanine. 3-Ureidopropionate + H2O <=> beta-Alanine + CO2 + Ammonia (R00905, EC 3.5.1.6). Catalysed by beta-ureidopropionase / N-carbamoyl-L-amino-acid hydrolase: JEM45_00645, JEM45_06975.
Pantetheine => Pantetheine 4'-phosphate. ATP + Pantetheine <=> ADP + Pantetheine 4'-phosphate (R02971, EC 2.7.1.33). Catalysed by type II pantothenate kinase: coaW.
N-((R)-Pantothenoyl)-L-cysteine => (R)-4'-Phosphopantothenoyl-L-cysteine. ATP + N-((R)-Pantothenoyl)-L-cysteine <=> ADP + (R)-4'-Phosphopantothenoyl-L-cysteine (R04391, EC 2.7.1.33). Catalysed by type II pantothenate kinase: coaW.

Name of this pathway: Pantothenate and CoA biosynthesis - Jeotgalicoccus sp. ATCC 8456
KEGG pathway jea00770
Class: Metabolism > Metabolism of cofactors and vitamins

[Modules complete in this genome]
Valine/isoleucine biosynthesis, pyruvate => valine / 2-oxobutanoate => isoleucine (M00019)
Coenzyme A biosynthesis, pantothenate => CoA (M00120)
